Tetrahydrobiopterin biosynthesis in Terrapene triunguis

Class: Cofactor biosynthesis. Proteins placed by automatic annotation (unreviewed entries).

Other members. Genes: ENSTMTG00000007636.1 (A0A674IRY7), ENSTMTG00000007667.1 (A0A674IS50), PTS (A0A674ISV4)
